Lysine biosynthesis in Drosophila pseudoobscura pseudoobscura
Subsystem of Path2Models BMID000000141354, a genome-scale metabolic model of Drosophila pseudoobscura pseudoobscura. It holds 6 reactions and 6 genes.
The model assigns no subsystems; reactions are grouped by the KEGG pathway of their KEGG reaction, so a group may be only a fragment of its pathway. Arrows are two-way because the pipeline did not curate directions.

reaction | equation | compartment | EC | gene rule | PMID
MNXR59445_i: L-2-aminoadipate-6-semialdehyde:NAD(P)+ 6-oxidoreductase | H(+) + L-2-aminoadipate + ATP ⇌ diphosphate(3-) + L-Aminoadipate_adenylate | intracellular | 1.2.1.31 | Dpse_GA21924 | -
MNXR59725_i: L-2-Aminoadipate-6-semialdehyde:NAD(P)+ 6-oxidoreductase | L-Aminoadipate_adenylate + Holo-Lys2 ⇌ H(+) + AMP + alpha-Aminoadipoyl-S-acyl enzyme | intracellular | 1.2.1.31 | Dpse_GA21924 | -
MNXR48677_i: L-2-Aminoadipate-6-semialdehyde:NAD(P)+ 6-oxidoreductase | H(+) + alpha-Aminoadipoyl-S-acyl enzyme + NADPH ⇌ allysine zwitterion + NADP(+) + Holo-Lys2 | intracellular | 1.2.1.31 | Dpse_GA21924 | -
MNXR32358_i: N6-(L-1,3-Dicarboxypropyl)-L-lysine:NADP+ oxidoreductase | H2O + L-saccharopine + NADP(+) ⇌ H(+) + allysine zwitterion + NADPH + L-glutamate | intracellular | 1.5.1.10, 1.5.1.9 | Dpse_GA20134 | -
MNXR3441_i: 2-Hydroxybutane-1,2,4-tricarboxylate hydro-lyase | H2O + but-1-ene-1,2,4-tricarboxylate ⇌ (2R)-homocitrate | intracellular | 4.2.1.114, 4.2.1.36, 4.2.1.79 | Dpse_GA18372 or Dpse_GA18513 or Dpse_GA19525 or Dpse_GA21639 | -
MNXR4761_i: N6-(L-1,3-Dicarboxypropyl)-L-lysine:NAD+ oxidoreductase (L-lysine-forming) | H2O + L-saccharopine + NAD(+) ⇌ H(+) + NADH(2-) + 2-oxoglutarate + L-lysinium(1+) | intracellular | 1.5.1.7 | Dpse_GA20134 | -

Genes: Dpse_GA21924, Dpse_GA18372, Dpse_GA18513, Dpse_GA19525, Dpse_GA21639, Dpse_GA20134